RNA biosynthesis > RNA polymerase II-dependent transcription > transcription co-activation > TFIId complex > component TAF7
Cucumis sativus, MapMan bin assignment (MapMan store resource 536)

Identifier: 15.3.4.2.5
Parent bin: RNA biosynthesis > RNA polymerase II-dependent transcription > transcription co-activation > TFIId complex

Genes assigned to this bin (1):
- csav3_5g026740
